2026240.29 (emmamglass/ProbioticsAndWomensHealth): Fluorobenzoate degradation
Organism: Klebsiella quasivariicola
13 reactions and 10 genes.
The model file names no subsystems; reactions are grouped by the subsystem or pathway that their identifiers have in BiGG, VMH, KEGG or MetaCyc, so a group may be only a fragment of its pathway.
The model names genes by KEGG entries, such as lgl:AO203_08880. These are probably homologs, not this organism's own genes.

- 5-Fluoromuconolactone + H2O <-> F- + 2 H+ + Maleylacetate in the cytosol. 5-fluoromuconolactone lactonohydrolase (EC 3.1.1.45), encoded by lgl:AO203_08880 or kva:Kvar_4906 or hbe:BEI_2619 or kqv:B8P98_03710.
- 4-Fluoromuconolactone + H2O <-> 2 H+ + F- + Maleylacetate in the cytosol. 4-fluoromuconolactone lactonohydrolase (EC 3.1.1.45), encoded by lgl:AO203_08880 or kva:Kvar_4906 or hbe:BEI_2619 or kqv:B8P98_03710.
- 4-Fluorobenzoate + NADH + O2 + H+ <-> 4-Fluorocyclohexadiene-cis,cis-1,2-diol-1-carboxylate + NAD in the cytosol. 4-fluorobenzoate,NADH:oxygen oxidoreductase (1,2-hydroxylating) (EC 1.14.12.10), encoded by kpu:KP1_2935 or kqv:B8P98_13150 or kqv:B8P98_13145.
- NAD + 4-Fluorocyclohexadiene-cis,cis-1,2-diol-1-carboxylate <-> NADH + CO2 + 4-Fluorocatechol in the cytosol. 4-Fluorocyclohexadiene-Cis,Cis-1,2-Diol-1-Carboxylate:Nad+Oxidoreductase (Decarboxylating) (EC 1.3.1.25), encoded by kqv:B8P98_13160.
- 4-Fluorocatechol + O2 <-> 3-Fluoro-cis,cis-muconate + 2 H+ in the cytosol. 4-fluorocatechol:oxygen 1,2-oxidoreductase (EC 1.13.11.1), encoded by kqv:B8P98_13140.
- NAD + 5-Fluorocyclohexadiene-cis,cis-1,2-diol-1-carboxylate <-> NADH + CO2 + 4-Fluorocatechol in the cytosol. 5-Fluorocyclohexadiene-Cis,Cis-1,2-Diol-1-Carboxylate:Nad+Oxidoreductase (Decarboxylating) (EC 1.3.1.25), encoded by kqv:B8P98_13160.
- 2-Fluorobenzoate + NADH + O2 + H+ <-> 2-Fluorocyclohexadiene-cis,cis-1,2-diol-1-carboxylate + NAD in the cytosol. 2-fluorobenzoate,NADH:oxygen oxidoreductase (1,2-hydroxylating) (EC 1.14.12.10), encoded by kpu:KP1_2935 or kqv:B8P98_13150 or kqv:B8P98_13145.
- 3-Fluorobenzoate + NADH + O2 + H+ <-> 3-Fluorocyclohexadiene-cis,cis-1,2-diol-1-carboxylate + NAD in the cytosol. 3-fluorobenzoate,NADH:oxygen oxidoreductase (1,2-hydroxylating) (EC 1.14.12.10), encoded by kpu:KP1_2935 or kqv:B8P98_13150 or kqv:B8P98_13145.
- NAD + 3-Fluorocyclohexadiene-cis,cis-1,2-diol-1-carboxylate <-> 3-Fluorocatechol + NADH + CO2 in the cytosol. 3-Fluorocyclohexadiene-Cis,Cis-1,2-Diol-1-Carboxylate:Nad+Oxidoreductase (Decarboxylating) (EC 1.3.1.25), encoded by kqv:B8P98_13160.
- 3-Fluorocatechol + O2 <-> 2-Fluoro-cis,cis-muconate + 2 H+ in the cytosol. 3-fluorocatechol:oxygen 1,2-oxidoreductase (EC 1.13.11.1), encoded by kqv:B8P98_13140.
- NADH + O2 + H+ + 2-Fluorobenzoate <-> 6-Fluorocyclohexadiene-cis,cis-1,2-diol-1-carboxylate + NAD in the cytosol. 2-fluorobenzoate,NADH:oxygen oxidoreductase (1,2-hydroxylating) (EC 1.14.12.10), encoded by kpu:KP1_2935 or kqv:B8P98_13150 or kqv:B8P98_13145.
- NADH + O2 + H+ + 3-Fluorobenzoate <-> 5-Fluorocyclohexadiene-cis,cis-1,2-diol-1-carboxylate + NAD in the cytosol. 3-fluorobenzoate,NADH:oxygen oxidoreductase (1,2-hydroxylating) (EC 1.14.12.10), encoded by kpu:KP1_2935 or kqv:B8P98_13150 or kqv:B8P98_13145.
- 4-Fluoromuconolactone -> 3-Fluoro-cis,cis-muconate + H+ in the cytosol. 4-fluoromuconolactone lyase (decyclizing) (EC 5.5.1.1), encoded by kpn:KPN_01875.